One subsystem of Hypericibacter-adhaerens (paromita98/RECONSTRUCTION-OF-GENOME-SCALE-METABOLIC-MODEL), a genome-scale metabolic model of Hypericibacter adhaerens: 6 reactions and 20 genes.

1. acetyl-CoA:phosphate acetyltransferase, EC 2.3.1.8
   Phosphate + Acetyl-CoA ⇌ CoA + Acetylphosphate  (cytosol)
   KEGG R00230; MetaNetX MNXR103319

2. ATP:acetate phosphotransferase, EC 2.7.2.1
   ATP + Acetate ⇌ ADP + Acetylphosphate  (cytosol)
   Genes: NZ_CP042582_1_1335002_1333824 or NZ_CP042582_1_969513_970649
   KEGG R00315; MetaNetX MNXR95269

3. Acetyl-CoA:acetyl-CoA C-acetyltransferase, EC 2.3.1.9
   2 Acetyl-CoA ⇌ CoA + Acetoacetyl-CoA  (cytosol)
   Genes: NZ_CP042582_1_2041346_2042512 or NZ_CP042582_1_4502421_4503593 or NZ_CP042582_1_4973079_4971922 or NZ_CP042582_1_5308661_5309782 or NZ_CP042582_1_709560_708397
   KEGG R00238; MetaNetX MNXR95194

4. R125-RXN, EC 2.3.1.247
   H+ + Acetyl-CoA + (S)-5-Amino-3-oxohexanoate ⇌ Acetoacetate + 3-Aminobutanoyl-CoA  (cytosol)
   Genes: NZ_CP042582_1_4445032_4445850

5. Butyryl-CoA dehydrogenase (Etf complex), EC 1.3.1.109
   2 NADH + Crotonyl-CoA + 2 Oxidizedferredoxin → 2 NAD + Butyryl-CoA + 2 Reducedferredoxin  (cytosol)
   Genes: NZ_CP042582_1_129529_130617 or NZ_CP042582_1_2119957_2121102 or NZ_CP042582_1_2266398_2267495 or NZ_CP042582_1_2273796_2274941 or NZ_CP042582_1_2707195_2706050 or NZ_CP042582_1_290827_291939 or NZ_CP042582_1_3042904_3044058 or NZ_CP042582_1_3381616_3380483 or NZ_CP042582_1_3826903_3828033 or NZ_CP042582_1_5764172_5763045

6. butanoyl-CoA:acetyl-CoA C-butanoyltransferase, EC 2.3.1.9, 2.3.1.16
   Acetyl-CoA + Butyryl-CoA ⇌ CoA + 3-Oxohexanoyl-CoA  (cytosol)
   Genes: NZ_CP042582_1_4502391_4503671 or NZ_CP042582_1_4973085_4971922
   KEGG R01177; MetaNetX MNXR95196

Genes: NZ_CP042582_1_2041346_2042512, NZ_CP042582_1_4502421_4503593, NZ_CP042582_1_4973079_4971922, NZ_CP042582_1_5308661_5309782, NZ_CP042582_1_709560_708397, NZ_CP042582_1_1335002_1333824, NZ_CP042582_1_969513_970649, NZ_CP042582_1_4502391_4503671, NZ_CP042582_1_4973085_4971922, NZ_CP042582_1_4445032_4445850, NZ_CP042582_1_129529_130617, NZ_CP042582_1_2119957_2121102, NZ_CP042582_1_2266398_2267495, NZ_CP042582_1_2273796_2274941, NZ_CP042582_1_2707195_2706050, NZ_CP042582_1_290827_291939, NZ_CP042582_1_3042904_3044058, NZ_CP042582_1_3381616_3380483, NZ_CP042582_1_3826903_3828033, NZ_CP042582_1_5764172_5763045

Subsystem: L-lysine fermentation to acetate and butanoate